One subsystem of Gut microbiome atlas model msp_0922, a genome-scale metabolic model of unclassified Ruminococcaceae (metagenomic species pangenome msp_0922): 8 reactions.
The model file names no subsystems; reactions are grouped by the subsystem or pathway that their identifiers have in BiGG, VMH, KEGG or MetaCyc, so a group may be only a fragment of its pathway.

- ATP + Pantetheine -> ADP + Phosphopantetheine in the cytosol. ATP:pantothenate 4'-phosphotransferase (EC 2.7.1.33, 2.7.1.34), no gene assigned.
- ATP + Phosphopantetheine <-> PPi + Dephospho-CoA in the cytosol. ATP:pantetheine-4'-phosphate adenylyltransferase (EC 2.7.7.3), no gene assigned.
- ATP + Dephospho-CoA -> ADP + CoA in the cytosol. ATP:dephospho-CoA 3'-phosphotransferase (EC 2.7.1.24), no gene assigned.
- NADPH + H+ + ALCTT -> NADP + 2,3-Dihydroxy-isovalerate in the cytosol. 2,3-Dihydroxy-3-methylbutanoate:NADP+ oxidoreductase (isomerizing) (EC 1.1.1.86), no gene assigned.
- ATP + N-Pantothenoylcysteine <-> ADP + (R)-4'-Phosphopantothenoyl-L-cysteine in the cytosol. ATP:pantothenate 4'-phosphotransferase (EC 2.7.1.33), no gene assigned.
- H+ + (R)-4'-Phosphopantothenoyl-L-cysteine -> CO2 + Phosphopantetheine in the cytosol. N-[(R)-4'-Phosphopantothenoyl]-L-cysteine carboxy-lyase (EC 4.1.1.36), no gene assigned.
- CoA + apo-ACP -> Adenosine 3-5-bisphosphate + ACP in the cytosol. CoA:apo-[acyl-carrier-protein] pantetheinephosphotransferase (EC 2.7.8.7), no gene assigned.
- ATP + PAN -> ADP + 4-phosphopantothenate in the cytosol. ATP:pantothenate 4'-phosphotransferase (EC 2.7.1.33), no gene assigned.

Subsystem: Pantothenate and CoA biosynthesis